# Lysine degradation - Bartonella elizabethae
KEGG pathway bez00310
Organism: Bartonella elizabethae (Prokaryotes > Bacteria > Alphaproteobacteria > Bartonella)
Genes are placed on KEGG's reference pathway by orthology. The organism may not use every step.
Class: Metabolism > Amino acid metabolism

## Reactions
  [Dihydrolipoyllysine-residue succinyltransferase] S-glutaryldihydrolipoyllysine => Glutaryl-CoA. Glutaryl-CoA + Enzyme N6-(dihydrolipoyl)lysine <=> CoA + [Dihydrolipoyllysine-residue succinyltransferase] S-glutaryldihydrolipoyllysine (R02571, EC 2.3.1.61). Catalysed by 2-oxoglutarate dehydrogenase E2 component (dihydrolipoamide succinyltransferase): sucB (NCTC12898_01602).
  Enzyme N6-(dihydrolipoyl)lysine => Enzyme N6-(lipoyl)lysine. Enzyme N6-(dihydrolipoyl)lysine + NAD+ <=> Enzyme N6-(lipoyl)lysine + NADH + H+ (R07618, EC 1.8.1.4). Catalysed by dihydrolipoyl dehydrogenase: lpd (NCTC12898_00514), lpd3 (NCTC12898_01601).
  4-Trimethylammoniobutanal => 4-Trimethylammoniobutanoate. 4-Trimethylammoniobutanal + NAD+ + H2O <=> 4-Trimethylammoniobutanoate + NADH + H+ (R03283, EC 1.2.1.3). Catalysed by aldehyde dehydrogenase (NAD+): NCTC12898_00222.
